# Base excision repair - Bacillus haimaensis
KEGG pathway bham03410
Organism: Bacillus haimaensis (Prokaryotes > Bacteria > Bacilli > Bacillus)
Projected from a reference pathway through KEGG orthologs, so not all of it need apply to this organism.
Only part of this genome's gene assignments is listed here.
Class: Genetic Information Processing > Replication and repair

Base excision repair (BER) is the predominant DNA damage repair pathway for the processing of small base lesions, derived from oxidation and alkylation damages. BER is normally defined as DNA repair initiated by lesion-specific DNA glycosylases and completed by either of the two sub-pathways: short-patch BER where only one nucleotide is replaced and long-patch BER where 2-13 nucleotides are replaced. Each sub-pathway of BER relies on the formation of protein complexes that assemble at the site of the DNA lesion and facilitate repair in a coordinated fashion. This process of complex formation appears to provide an increase in specificity and efficiency to the BER pathway, thereby facilitating the maintenance of genome integrity by preventing the accumulation of highly toxic repair intermediates.

## Genes
- ligA (ABN702_18335): DNA ligase (NAD+) [K01972; EC 6.5.1.2]
- polA (ABN702_03105): DNA polymerase I [K02335; EC 2.7.7.7]
- mutY (ABN702_15010): A/G-specific adenine glycosylase [K03575; EC 3.2.2.31]
- recJ (ABN702_03780): single-stranded-DNA-specific exonuclease [K07462; EC 3.1.-.-]
- mutM (ABN702_03110): formamidopyrimidine-DNA glycosylase [K10563; EC 3.2.2.23, 4.2.99.18]
- nth (ABN702_07205): endonuclease III [K10773; EC 3.2.2.-, 4.2.99.18]
